Glycerolipid metabolism - Alteromonas algae
KEGG pathway aale00561
Organism: Alteromonas algae (Prokaryotes > Bacteria > other Gammaproteobacteria > Alteromonas)
The steps and any description are KEGG's general ones. This genome's genes are matched to them by orthology.
Only part of this genome's gene assignments is listed here.
Class: Metabolism > Lipid metabolism

[Reactions]
sn-Glycerol 3-phosphate => 1-Acyl-sn-glycerol 3-phosphate. sn-Glycerol 3-phosphate + Acyl-CoA <=> 1-Acyl-sn-glycerol 3-phosphate + CoA (R00851, EC 2.3.1.15). Catalysed by glycerol-3-phosphate O-acyltransferase: plsB (ACOJRU_17205).
Glycerol => sn-Glycerol 3-phosphate. ATP + Glycerol <=> ADP + sn-Glycerol 3-phosphate (R00847, EC 2.7.1.30). Catalysed by glycerol kinase: glpK (ACOJRU_01145).
Digalactosyl-diacylglycerol => 1,2-Diacyl-3-beta-D-galactosyl-sn-glycerol. Digalactosyl-diacylglycerol + H2O <=> 1,2-Diacyl-3-beta-D-galactosyl-sn-glycerol + D-Galactose (R04470, EC 3.2.1.22). Catalysed by alpha-galactosidase: ACOJRU_01120.
Acyl-[acyl-carrier protein] => Acyl phosphate. Acyl-[acyl-carrier protein] + Orthophosphate <=> Acyl phosphate + Acyl-carrier protein (R12240, EC 2.3.1.274). Catalysed by phosphate acyltransferase: plsX (ACOJRU_07580).
